One subsystem of EMBL GEMs Brevibacillus laterosporus LMG 15441, a genome-scale metabolic model of Brevibacillus laterosporus LMG 15441: 105 reactions and 97 genes.
The model file names no subsystems; reactions are grouped by the subsystem or pathway that their identifiers have in BiGG, VMH, KEGG or MetaCyc, so a group may be only a fragment of its pathway.

1. 4-amino-4-deoxychorismate synthase, EC 2.6.1.85
   Chorismate + L-Glutamine => 4-amino-4-deoxychorismate + L-Glutamate  (cytosol)

2. 4-aminobenzoate synthase, EC 4.1.3.38
   4-amino-4-deoxychorismate => 4-Aminobenzoate + H+ + Pyruvate  (cytosol)
   Genes: WP_003333845.1 or WP_003338312.1

3. Dihydropteroate synthase, EC 2.5.1.15
   4-Aminobenzoate + 6-hydroxymethyl-dihydropterin pyrophosphate => Dihydropteroate + Diphosphate  (cytosol)
   Genes: WP_003333844.1

4. Dihydrofolate synthase, EC 6.3.2.17
   ATP + Dihydropteroate + L-Glutamate => ADP + 7,8-Dihydrofolate + H+ + Phosphate  (cytosol)
   Genes: WP_003338402.1

5. Dihydrofolate reductase, EC 1.5.1.3
   7,8-Dihydrofolate + H+ + NADPH <=> NADP+ + 5,6,7,8-Tetrahydrofolate  (cytosol)
   Genes: WP_003335971.1 or WP_003336417.1

6. 1-deoxy-D-xylulose 5-phosphate synthase, EC 2.2.1.7
   Glyceraldehyde 3-phosphate + H+ + Pyruvate => CO2 + 1-deoxy-D-xylulose 5-phosphate  (cytosol)
   Genes: WP_003337881.1

7. 1-deoxy-D-xylulose reductoisomerase, EC 1.1.1.267
   1-deoxy-D-xylulose 5-phosphate + H+ + NADPH => 2-C-methyl-D-erythritol 4-phosphate + NADP+  (cytosol)
   Genes: WP_003336949.1

8. 2-C-methyl-D-erythritol 4-phosphate cytidylyltransferase, EC 2.7.7.60
   2-C-methyl-D-erythritol 4-phosphate + CTP + H+ => 4-(cytidine 5'-diphospho)-2-C-methyl-D-erythritol + Diphosphate  (cytosol)
   Genes: WP_003333825.1

9. 4-(cytidine 5'-diphospho)-2-C-methyl-D-erythritol kinase, EC 2.7.1.148
   4-(cytidine 5'-diphospho)-2-C-methyl-D-erythritol + ATP => 2-phospho-4-(cytidine 5'-diphospho)-2-C-methyl-D-erythritol + ADP + H+  (cytosol)
   Genes: WP_003333911.1

10. 2-C-methyl-D-erythritol 2,4-cyclodiphosphate synthase, EC 4.6.1.12
   2-phospho-4-(cytidine 5'-diphospho)-2-C-methyl-D-erythritol => 2-C-methyl-D-erythritol 2,4-cyclodiphosphate + CMP  (cytosol)
   Genes: WP_003333824.1

11. 2C-methyl-D-erythritol 2,4 cyclodiphosphate dehydratase
   2-C-methyl-D-erythritol 2,4-cyclodiphosphate + NADH => 1-hydroxy-2-methyl-2-(E)-butenyl 4-diphosphate + H2O + NAD+  (cytosol)
   Genes: WP_003336341.1 or WP_003336952.1

12. 1-hydroxy-2-methyl-2-(E)-butenyl 4-diphosphate reductase (dmpp), EC 1.17.1.2
   H+ + 1-hydroxy-2-methyl-2-(E)-butenyl 4-diphosphate + NADH => Dimethylallyl diphosphate + H2O + NAD+  (cytosol)
   Genes: WP_003334493.1 or WP_003338509.1

13. Dimethylallyltranstransferase, EC 2.5.1.1
   Dimethylallyl diphosphate + Isopentenyl diphosphate => Geranyl diphosphate + Diphosphate  (cytosol)
   Genes: WP_003337882.1

14. Geranyltranstransferase, EC 2.5.1.10
   Geranyl diphosphate + Isopentenyl diphosphate => Farnesyl diphosphate + Diphosphate  (cytosol)
   Genes: WP_003337882.1

15. Heme O synthase, EC 2.5.1.-
   Farnesyl diphosphate + H2O + Protoheme => Heme O + Diphosphate  (cytosol)
   Genes: WP_003334462.1 or WP_003337580.1

16. Octaprenyl pyrophosphate synthase, EC 2.5.1.90
   Farnesyl diphosphate + 5 Isopentenyl diphosphate => All-trans-Octaprenyl diphosphate + 5 Diphosphate  (cytosol)

17. 1,4-dihydroxy-2-naphthoate octaprenyltransferase, EC 2.5.1.74
   1,4-Dihydroxy-2-naphthoate + H+ + All-trans-Octaprenyl diphosphate => 2-Demethylmenaquinol 8 + CO2 + Diphosphate  (cytosol)
   Genes: WP_003338552.1 and WP_041752064.1

18. S-adenosylmethione:2-demthylmenaquinole methyltransferase (menaquinone 8), EC 2.1.1.163
   2-Demethylmenaquinol 8 + S-Adenosyl-L-methionine => S-Adenosyl-L-homocysteine + H+ + Menaquinol 8  (cytosol)
   Genes: WP_003334077.1 or WP_003334965.1 or WP_003335581.1

19. Isopentenyl-diphosphate D-isomerase, EC 5.3.3.2
   Isopentenyl diphosphate <=> Dimethylallyl diphosphate  (cytosol)
   Genes: WP_003337695.1

20. 1-hydroxy-2-methyl-2-(E)-butenyl 4-diphosphate reductase (ipdp), EC 1.17.1.2
   H+ + 1-hydroxy-2-methyl-2-(E)-butenyl 4-diphosphate + NADH => H2O + Isopentenyl diphosphate + NAD+  (cytosol)
   Genes: WP_003334493.1 or WP_003338509.1

21. Thiazole phosphate synthesis
   ATP + L-Cysteine + 1-deoxy-D-xylulose 5-phosphate + L-Tyrosine => 4-Methyl-5-(2-phosphoethyl)-thiazole + L-Alanine + AMP + CO2 + H+ + H2O + Diphosphate + 4-Hydroxy-benzyl alcohol  (cytosol)
   Genes: WP_003336017.1 or (WP_003333552.1 and WP_003338670.1)

22. Thiamine-phosphate diphosphorylase, EC 2.5.1.3
   2-Methyl-4-amino-5-hydroxymethylpyrimidine diphosphate + 4-Methyl-5-(2-phosphoethyl)-thiazole + H+ => Diphosphate + Thiamin monophosphate  (cytosol)
   Genes: WP_003336018.1 or WP_003338144.1

23. Thiamine-phosphate kinase, EC 2.7.4.16
   ATP + Thiamin monophosphate => ADP + Thiamine diphosphate  (cytosol)

24. Thiamin pyrophosphatase, EC 3.6.1.15
   H2O + Thiamine diphosphate => H+ + Phosphate + Thiamin monophosphate  (cytosol)
   Genes: WP_003334656.1

25. Thiazole phosphate synthesis
   ATP + Dehydroglycine + 1-deoxy-D-xylulose 5-phosphate + H+ + IscS with bound sulfur + NADPH => 4-Methyl-5-(2-phosphoethyl)-thiazole + AMP + CO2 + 2 H2O + IscS sulfur acceptor protein + NADP+ + Diphosphate  (cytosol)
   Genes: WP_003334802.1 and WP_003338325.1 and WP_022586779.1 and WP_041752610.1

26. ISC Cysteine desulfuration
   L-Cysteine + IscS sulfur acceptor protein => L-Alanine + IscS with bound sulfur  (cytosol)
   Genes: WP_003338325.1 or WP_081870828.1

27. ISC [2Fe-2S] regeneration
   [2Fe-1S] desulfurated iron-sulfur cluster + IscS with bound sulfur + IscU scaffold protein => 4 H+ + IscS sulfur acceptor protein + IscU with bound [2Fe-2S] cluster  (cytosol)
   Genes: (WP_003334569.1 and WP_081870828.1) or (WP_003334633.1 and WP_003338325.1)

28. ISC [2Fe-2S] Synthesis II
   FADH2 + 2 Fe2+ + 2 IscS with bound sulfur + IscU with bound [2Fe-2S] cluster => FAD + 6 H+ + 2 IscS sulfur acceptor protein + IscU with two bound [2Fe-2S] clusters  (cytosol)
   Genes: WP_003334633.1 and WP_003338325.1

29. ISC [4Fe-4S] Reduction
   FADH2 + 2 H+ + IscU with two bound [2Fe-2S] clusters => FAD + IscU with bound [4Fe-4S] cluster  (cytosol)
   Genes: WP_003334569.1 or (WP_003334633.1 and WP_003338325.1)

30. ISC [4Fe-4S] Transfer
   4 H+ + IscU with bound [4Fe-4S] cluster => [4Fe-4S] iron-sulfur cluster + IscU scaffold protein  (cytosol)
   Genes: WP_003334633.1 and WP_003338325.1

31. Iron-sulfur cluster damage (peroxide, spontaneous)
   2 [4Fe-4S] iron-sulfur cluster + 2 H+ + Hydrogen peroxide => 2 [3Fe-4S] damaged iron-sulfur cluster + 2 Fe3+ + 2 H2O  (cytosol)
   Genes: none (spontaneous)

32. Iron-sulfur cluster repair
   [3Fe-4S] damaged iron-sulfur cluster + Fe2+ => [4Fe-4S] iron-sulfur cluster  (cytosol)
   Genes: WP_003337572.1

33. Iron-sulfur cluster damage (nitrous oxide, spontaneous)
   2 [4Fe-4S] iron-sulfur cluster + 2 H+ + 2 Nitric oxide => 2 [3Fe-4S] damaged iron-sulfur cluster + 2 Fe3+ + H2O + Nitrous oxide  (cytosol)
   Genes: none (spontaneous)

34. Lipoate synthase
   [4Fe-4S] iron-sulfur cluster + 2 S-Adenosyl-L-methionine + H+ + NAD+ + Octanoate (protein bound) => [2Fe-2S] iron-sulfur cluster + 2 5'-Deoxyadenosine + 2 Fe2+ + Lipoate (protein bound) + 2 L-Methionine + NADH  (cytosol)
   Genes: WP_003334619.1

35. Biotin synthase
   [2Fe-2S] iron-sulfur cluster + S-Adenosyl-L-methionine + Dethiobiotin => [2Fe-1S] desulfurated iron-sulfur cluster + Biotin + 5'-Deoxyadenosine + H+ + L-Methionine  (cytosol)

36. Biotin synthase, EC 2.8.1.6
   Dethiobiotin + 2 Sulfur <=> Biotin + Hydrogen sulfide  (cytosol)

37. 5'-deoxyadenosine nuclosidase
   5'-Deoxyadenosine + H2O => 5'-deoxyribose + Adenine  (cytosol)
   Genes: WP_003334836.1

38. Ferrochelatase, EC 4.99.1.1
   Fe2+ + Protoporphyrin => 2 H+ + Protoheme  (cytosol)

39. Sirohydrochlorin ferrochelatase, EC 4.99.1.4
   Fe2+ + Sirohydrochlorin => 3 H+ + Siroheme  (cytosol)
   Genes: WP_003334884.1

40. ISC [2Fe-2S] Transfer
   4 H+ + IscU with bound [2Fe-2S] cluster => [2Fe-2S] iron-sulfur cluster + IscU scaffold protein  (cytosol)
   Genes: WP_003334633.1 and WP_003338325.1

41. Glutamyl-tRNA synthetase, EC 6.1.1.24
   ATP + L-Glutamate + TRNA (Glu) => AMP + L-Glutamyl-tRNA(Glu) + Diphosphate  (cytosol)
   Genes: WP_003333822.1

42. Glutamyl-tRNA reductase, EC 1.2.1.70
   L-Glutamyl-tRNA(Glu) + H+ + NADPH => L-Glutamate 1-semialdehyde + NADP+ + TRNA (Glu)  (cytosol)
   Genes: WP_003334886.1

43. Glutamate-1-semialdehyde aminotransferase, EC 5.4.3.8
   L-Glutamate 1-semialdehyde <=> 5-Amino-4-oxopentanoate  (cytosol)
   Genes: WP_003334879.1 or WP_041751941.1

44. Porphobilinogen synthase, EC 4.2.1.24
   2 5-Amino-4-oxopentanoate => H+ + 2 H2O + Porphobilinogen  (cytosol)
   Genes: WP_003334881.1

45. Hydroxymethylbilane synthase, EC 4.3.1.8
   H2O + 4 Porphobilinogen => Hydroxymethylbilane + 4 Ammonium  (cytosol)
   Genes: WP_003334883.1

46. Uroporphyrinogen-III synthase, EC 4.2.1.75
   Hydroxymethylbilane => H2O + Uroporphyrinogen III  (cytosol)
   Genes: WP_003334882.1

47. Uroporphyrinogen methyltransferase, EC 2.1.1.107
   2 S-Adenosyl-L-methionine + Uroporphyrinogen III => 2 S-Adenosyl-L-homocysteine + Dihydrosirohydrochlorin + H+  (cytosol)
   Genes: WP_003334882.1 or WP_003334884.1

48. Sirohydrochlorin dehydrogenase (NAD), EC 1.3.1.76
   Dihydrosirohydrochlorin + NAD+ => H+ + NADH + Sirohydrochlorin  (cytosol)
   Genes: WP_003334884.1

49. Uroporphyrinogen decarboxylase (uroporphyrinogen III), EC 4.1.1.37
   4 H+ + Uroporphyrinogen III => 4 CO2 + Coproporphyrinogen III  (cytosol)

50. Coproporphyrinogen oxidase (O2 required), EC 1.3.3.3
   Coproporphyrinogen III + 2 H+ + O2 => 2 CO2 + 2 H2O + Protoporphyrinogen IX  (cytosol)
   Genes: WP_003338222.1 or WP_003338333.1

51. Protoporphyrinogen oxidase (aerobic), EC 1.3.3.4
   1.5 O2 + Protoporphyrinogen IX => 3 H2O + Protoporphyrin  (cytosol)
   Genes: WP_003334229.1

52. 4-amino-2-methyl-5-phosphomethylpyrimidine synthetase
   5-amino-1-(5-phospho-D-ribosyl)imidazole + H2O => 4-Amino-2-methyl-5-phosphomethylpyrimidine + 2 Formate + 4 H+  (cytosol)
   Genes: WP_081870818.1

53. Phosphomethylpyrimidine kinase, EC 2.7.4.7
   4-Amino-2-methyl-5-phosphomethylpyrimidine + ATP => 2-Methyl-4-amino-5-hydroxymethylpyrimidine diphosphate + ADP  (cytosol)
   Genes: WP_003335527.1 or WP_003338144.1

54. 2-Methyl-4-amino-5-hydroxymethylpyrimidine diphosphatase
   2-Methyl-4-amino-5-hydroxymethylpyrimidine diphosphate + H2O => 4-Amino-2-methyl-5-phosphomethylpyrimidine + H+ + Phosphate  (cytosol)
   Genes: WP_003333883.1 or WP_003334656.1

55. 4-amino-2-methyl-5-phosphomethylpyrimidine synthetase
   5-amino-1-(5-phospho-D-ribosyl)imidazole + H2O + NAD+ => 4-Amino-2-methyl-5-phosphomethylpyrimidine + 2 Formate + 3 H+ + NADH  (cytosol)
   Genes: WP_081870818.1

56. 5-amino-6-(5-phosphoribosylamino)uracil reductase, EC 1.1.1.193
   5-Amino-6-(5'-phosphoribosylamino)uracil + H+ + NADPH => 5-Amino-6-(5'-phosphoribitylamino)uracil + NADP+  (cytosol)
   Genes: WP_003337408.1

57. Pyrimidine phosphatase, EC 3.1.3.-
   5-Amino-6-(5'-phosphoribitylamino)uracil + H2O => 4-(1-D-Ribitylamino)-5-aminouracil + Phosphate  (cytosol)

58. Riboflavin synthase, EC 2.5.1.78
   4-(1-D-Ribitylamino)-5-aminouracil + 3,4-dihydroxy-2-butanone 4-phosphate => 6,7-Dimethyl-8-(1-D-ribityl)lumazine + 2 H2O + Phosphate  (cytosol)
   Genes: WP_003337412.1 or (WP_003337409.1 and WP_003337412.1)

59. Riboflavin synthase, EC 2.5.1.9
   2 6,7-Dimethyl-8-(1-D-ribityl)lumazine => 4-(1-D-Ribitylamino)-5-aminouracil + Riboflavin  (cytosol)
   Genes: WP_003337409.1 or (WP_003337409.1 and WP_003337412.1)

60. Riboflavin kinase, EC 2.7.1.26
   ATP + Riboflavin => ADP + FMN + H+  (cytosol)
   Genes: WP_003336965.1

61. FMN adenylyltransferase, EC 2.7.7.2
   ATP + FMN + H+ => FAD + Diphosphate  (cytosol)
   Genes: WP_003336965.1

62. FMN reductase, EC 1.5.1.42
   FMN + H+ + NADH => Reduced FMN + NAD+  (cytosol)
   Genes: WP_003337373.1

63. Aspartate 1-decarboxylase, EC 4.1.1.15
   L-Aspartate + H+ => Beta-Alanine + CO2  (cytosol)
   Genes: WP_003338597.1

64. Pantothenate synthase, EC 6.3.2.1
   Beta-Alanine + ATP + (R)-Pantoate => AMP + H+ + (R)-Pantothenate + Diphosphate  (cytosol)
   Genes: WP_003338596.1

65. Pantothenate kinase, EC 2.7.1.33
   ATP + (R)-Pantothenate => D-4'-Phosphopantothenate + ADP + H+  (cytosol)
   Genes: WP_003333871.1 or WP_003334684.1

66. L-aspartate oxidase
   L-Aspartate + Ubiquinone-8 => H+ + Iminoaspartate + Ubiquinol-8  (cytosol)
   Genes: WP_003333873.1

67. Quinolinate synthase, EC 2.5.1.72
   Dihydroxyacetone phosphate + Iminoaspartate => 2 H2O + Phosphate + Quinolinate  (cytosol)
   Genes: WP_003333882.1

68. Nicotinate-nucleotide diphosphorylase (carboxylating), EC 2.4.2.19
   2 H+ + 5-Phospho-alpha-D-ribose 1-diphosphate + Quinolinate => CO2 + Nicotinate D-ribonucleotide + Diphosphate  (cytosol)
   Genes: WP_003333872.1

69. L-aspartate oxidase
   L-Aspartate + Menaquinone 8 => H+ + Iminoaspartate + Menaquinol 8  (cytosol)
   Genes: WP_003333873.1

70. L-aspartate oxidase, EC 1.5.99
   L-Aspartate + Fumarate => H+ + Iminoaspartate + Succinate  (cytosol)
   Genes: WP_003333873.1

71. L-aspartate oxidase, EC 1.4.3.16
   L-Aspartate + O2 => H+ + Hydrogen peroxide + Iminoaspartate  (cytosol)
   Genes: WP_003333873.1

72. Cobinamide adenyltransferase, EC 2.5.1.17
   ATP + Cobinamide + H+ <=> Adenosyl cobinamide + Inorganic triphosphate  (cytosol)
   Genes: WP_003334911.1

73. Cob(I)alamin adenosyltransferase, EC 2.5.1.17
   ATP + Cob(I)alamin + H+ <=> Adenosylcobalamin + Inorganic triphosphate  (cytosol)
   Genes: WP_003334911.1

74. Cobinamide adenyltransferase
   ATP + Cobinamide + H2O => Adenosyl cobinamide + Phosphate + Diphosphate  (cytosol)
   Genes: WP_003334911.1

75. Cob(I)alamin adenosyltransferase, EC 2.5.1.17
   ATP + Cob(I)alamin + H2O => Adenosylcobalamin + Phosphate + Diphosphate  (cytosol)
   Genes: WP_003334911.1

76. 3,4-Dihydroxy-2-butanone-4-phosphate synthase, EC 4.1.99.12
   D-Ribulose 5-phosphate => 3,4-dihydroxy-2-butanone 4-phosphate + Formate + H+  (cytosol)
   Genes: WP_003337410.1

77. 2,3-dihydroxybenzoylserine hydrolase
   2,3-dihydroxybenzoylserine + H2O => 2,3-Dihydroxybenzoate + L-Serine  (cytosol)

78. 2,3-dihydroxybenzoate adenylate synthase, EC 2.7.7.58
   2,3-Dihydroxybenzoate + ATP + H+ => (2,3-Dihydroxybenzoyl)adenylate + Diphosphate  (cytosol)
   Genes: WP_003336456.1

79. Enterochelin synthase
   3 (2,3-Dihydroxybenzoyl)adenylate + 3 L-seryl-AMP => 6 AMP + Enterochelin + 6 H+  (cytosol)

80. (L-seryl)adenylate synthase
   ATP + H+ + L-Serine <=> Diphosphate + L-seryl-AMP  (cytosol)
   Genes: WP_003336487.1

81. Glutathione oxidoreductase, EC 1.8.1.7
   Oxidized glutathione + H+ + NADPH <=> 2 Reduced glutathione + NADP+  (cytosol)

82. GTP cyclohydrolase I, EC 3.5.4.16
   GTP + H2O => 2-Amino-4-hydroxy-6-(erythro-1,2,3-trihydroxypropyl)dihydropteridine triphosphate + Formate + H+  (cytosol)
   Genes: WP_003341803.1 or WP_041751932.1

83. Dihydroneopterin triphosphate pyrophosphatase, EC 3.6.1.67
   2-Amino-4-hydroxy-6-(erythro-1,2,3-trihydroxypropyl)dihydropteridine triphosphate + H2O => Dihydroneopterin monophosphate + H+ + Diphosphate  (cytosol)
   Genes: WP_003336485.1 or WP_003338002.1 or WP_003338493.1

84. Dihydroneopterin monophosphate dephosphorylase, EC 3.6.1.-
   Dihydroneopterin monophosphate + H2O => Dihydroneopterin + Phosphate  (cytosol)
   Genes: WP_003334674.1 or WP_003338002.1 or WP_003338493.1

85. Dihydroneopterin aldolase reversible, EC 4.1.2.25
   Dihydroneopterin <=> 6-hydroxymethyl dihydropterin + Glycolaldehyde  (cytosol)
   Genes: WP_003334218.1

86. 6-hydroxymethyl-dihydropterin pyrophosphokinase, EC 2.7.6.3
   6-hydroxymethyl dihydropterin + ATP => 6-hydroxymethyl-dihydropterin pyrophosphate + AMP + H+  (cytosol)
   Genes: WP_003333842.1

87. GTP diphosphokinase, EC 2.7.6.5
   ATP + GTP => AMP + Guanosine 3'-diphosphate 5'-triphosphate + H+  (cytosol)
   Genes: WP_003338337.1 or WP_022585948.1

88. Guanosine 3'-diphosphate 5'-triphosphate 3'-diphosphatase, EC 3.1.7.2
   Guanosine 3'-diphosphate 5'-triphosphate + H2O => GTP + Diphosphate  (cytosol)

89. Hydroxymethylpyrimidine kinase (ATP), EC 2.7.1.49
   4-Amino-5-hydroxymethyl-2-methylpyrimidine + ATP => 4-Amino-2-methyl-5-phosphomethylpyrimidine + ADP + H+  (cytosol)
   Genes: WP_003335527.1 or WP_003338144.1

90. 3-methyl-2-oxobutanoate hydroxymethyltransferase, EC 2.1.2.11
   3-Methyl-2-oxobutanoate + H2O + 5,10-Methylenetetrahydrofolate => 2-Dehydropantoate + 5,6,7,8-Tetrahydrofolate  (cytosol)
   Genes: WP_003338595.1

91. 2-dehydropantoate 2-reductase, EC 1.1.1.169
   2-Dehydropantoate + H+ + NADPH => NADP+ + (R)-Pantoate  (cytosol)
   Genes: WP_003334492.1 or WP_003335031.1 or WP_003336674.1

92. NAD diphosphatase, EC 3.6.1.9
   H2O + NAD+ => AMP + 2 H+ + NMN  (cytosol)
   Genes: WP_003335670.1

93. Nicotinamide-nucleotide adenylyltransferase, EC 2.7.7.18
   ATP + H+ + NMN => NAD+ + Diphosphate  (cytosol)
   Genes: WP_003338266.1

94. NAD kinase, EC 2.7.1.23
   ATP + NAD+ => ADP + H+ + NADP+  (cytosol)
   Genes: WP_003337878.1 or WP_081476743.1

95. NAD synthase (nh3), EC 6.3.1.5
   ATP + Deamino-NAD+ + Ammonium => AMP + H+ + NAD+ + Diphosphate  (cytosol)
   Genes: WP_003336008.1

96. Nicotinamidase, EC 3.5.1.19
   H2O + Nicotinamide => Nicotinate + Ammonium  (cytosol)
   Genes: WP_003336510.1 or WP_022586831.1

97. Octanoate non-lipoylated apo domain ligase
   ATP + H+ + Octanoate (n-C8:0) => AMP + Octanoate (protein bound) + Diphosphate  (cytosol)
   Genes: WP_003336007.1

98. Phosphopantothenoylcysteine decarboxylase, EC 4.1.1.36
   N-((R)-4-Phosphopantothenoyl)-L-cysteine + H+ => CO2 + Pantetheine 4'-phosphate  (cytosol)
   Genes: WP_003336776.1

99. Pantetheine-phosphate adenylyltransferase, EC 2.7.7.3
   ATP + H+ + Pantetheine 4'-phosphate => Dephospho-CoA + Diphosphate  (cytosol)
   Genes: WP_003336854.1

100. Dephospho-CoA kinase, EC 2.7.1.24
   ATP + Dephospho-CoA => ADP + CoA + H+  (cytosol)
   Genes: WP_003335228.1

101. Tyrosine lyase, EC 4.1.99.19
   S-Adenosyl-L-methionine + NADPH + L-Tyrosine => P-Cresol + 5'-Deoxyadenosine + Dehydroglycine + H+ + L-Methionine + NADP+  (cytosol)
   Genes: WP_003336017.1

102. Pyridoxine 5-phosphate phosphatase, EC 3.1.3.74
   H2O + Pyridoxine 5'-phosphate => Phosphate + Pyridoxine  (cytosol)
   Genes: WP_003334714.1

103. Pyridoxine kinase, EC 2.7.1.35
   ATP + Pyridoxine => ADP + H+ + Pyridoxine 5'-phosphate  (cytosol)

104. Pyridoxal kinase, EC 2.7.1.35
   ATP + Pyridoxal => ADP + H+ + Pyridoxal 5'-phosphate  (cytosol)

105. Pyridoxal 5-phosphate phosphatase, EC 3.1.3.74
   H2O + Pyridoxal 5'-phosphate => Phosphate + Pyridoxal  (cytosol)
   Genes: WP_003333883.1 or WP_003334714.1 or WP_003335105.1

Subsystem: Cofactor and Prosthetic Group Biosynthesis